One subsystem of 16bestgem Heterosigma akashiwo, a genome-scale metabolic model of Heterosigma akashiwo: 7 reactions and 42 genes.

1. malate dehydrogenase (decarboxylating) (NAD+)
   (S)-malate + NAD+ -> NADH + pyruvate + CO2  (cytosol)
   Genes: (H_akashiwo_Contig445_4_1 and H_akashiwo_Contig154_6_1) or (H_akashiwo_Contig649_6_1) or (H_akashiwo_Contig36_13_1) or (H_akashiwo_Contig666_9_1) or (H_akashiwo_Contig398_2_1 and H_akashiwo_Contig398_12_1) or (H_akashiwo_Contig720_11_1) or (H_akashiwo_Contig720_12_1)

2. pyruvate dehydrogenase (NAD+)
   pyruvate + NAD+ + coenzyme A -> acetyl-CoA + CO2 + NADH  (cytosol)
   Genes: (H_akashiwo_Contig1755_4_1) or (H_akashiwo_Contig926_4_1) or (H_akashiwo_Contig346_9_2) or (H_akashiwo_Contig973_3_1 and H_akashiwo_Contig1246_3_1) or (H_akashiwo_Contig769_10_1)

3. (S)-Malate hydro-lyase
   (S)-malate <-> fumarate + H2O  (cytosol)
   Genes: (H_akashiwo_Contig469_15_1 and H_akashiwo_Contig498_3_1 and H_akashiwo_Contig498_3_2) or (H_akashiwo_Contig606_12_1) or (H_akashiwo_Contig398_2_1 and H_akashiwo_Contig398_12_1)

4. RXN-14963
   a rhodoquinol + fumarate -> a rhodoquinone + succinate  (cytosol)
   Genes: (H_akashiwo_Contig948_3_1) or (H_akashiwo_Contig226_10_1 and H_akashiwo_Contig286_12_1) or (H_akashiwo_Contig214_15_1 and H_akashiwo_Contig1191_1_1) or (H_akashiwo_Contig1926_2_1) or (H_akashiwo_Contig13_39_1) or (H_akashiwo_Contig1191_1_1)

5. Succinate:CoA ligase (ADP-forming)
   succinate + coenzyme A + ATP <-> succinyl-CoA + ADP + phosphate  (cytosol)
   Genes: (H_akashiwo_Contig861_1_1 and H_akashiwo_Contig790_22_1) or (H_akashiwo_Contig861_2_1 and H_akashiwo_Contig790_20_1)

6. (R)-2-Methyl-3-oxopropanoyl-CoA CoA-carbonylmutase
   (R)-methylmalonyl-CoA <-> succinyl-CoA  (cytosol)
   Genes: (H_akashiwo_Contig44_4_3) or (H_akashiwo_Contig595_14_1 and H_akashiwo_Contig595_15_1) or (H_akashiwo_Contig2209_1_1) or (H_akashiwo_Contig182_27_1) or (H_akashiwo_Contig463_5_1 and H_akashiwo_Contig1149_4_1)

7. Propanoyl-CoA:carbon-dioxide ligase (ADP-forming)
   ATP + propanoyl-CoA + hydrogencarbonate <-> H+ + (S)-methylmalonyl-CoA + phosphate + ADP  (cytosol)
   Genes: (H_akashiwo_Contig776_9_3) or (H_akashiwo_Contig144_22_2) or (H_akashiwo_Contig616_1_1 and H_akashiwo_Contig616_2_1) or (H_akashiwo_Contig616_2_1) or (H_akashiwo_Contig2989_3_1)

Genes: H_akashiwo_Contig445_4_1, H_akashiwo_Contig154_6_1, H_akashiwo_Contig649_6_1, H_akashiwo_Contig36_13_1, H_akashiwo_Contig666_9_1, H_akashiwo_Contig398_2_1, H_akashiwo_Contig398_12_1, H_akashiwo_Contig720_11_1, H_akashiwo_Contig720_12_1, H_akashiwo_Contig469_15_1, H_akashiwo_Contig498_3_1, H_akashiwo_Contig498_3_2, H_akashiwo_Contig606_12_1, H_akashiwo_Contig44_4_3, H_akashiwo_Contig595_14_1, H_akashiwo_Contig595_15_1, H_akashiwo_Contig2209_1_1, H_akashiwo_Contig182_27_1, H_akashiwo_Contig463_5_1, H_akashiwo_Contig1149_4_1, H_akashiwo_Contig776_9_3, H_akashiwo_Contig144_22_2, H_akashiwo_Contig616_1_1, H_akashiwo_Contig616_2_1, H_akashiwo_Contig2989_3_1, H_akashiwo_Contig1755_4_1, H_akashiwo_Contig926_4_1, H_akashiwo_Contig346_9_2, H_akashiwo_Contig973_3_1, H_akashiwo_Contig1246_3_1, H_akashiwo_Contig769_10_1, H_akashiwo_Contig948_3_1, H_akashiwo_Contig226_10_1, H_akashiwo_Contig286_12_1, H_akashiwo_Contig214_15_1, H_akashiwo_Contig1191_1_1, H_akashiwo_Contig1926_2_1, H_akashiwo_Contig13_39_1, H_akashiwo_Contig861_1_1, H_akashiwo_Contig790_22_1, H_akashiwo_Contig861_2_1, H_akashiwo_Contig790_20_1

Subsystem: anaerobic energy metabolism (invertebrates, mitochondrial)